Organism: Aegilops tauschii
Source: MapMan bin assignment (PLAZA 5.0)

Genes assigned to this bin (1):
- AET5Gv20745000

MapMan bin: RNA biosynthesis > RNA polymerase II-dependent transcription > transcription initiation > basal transcription factor (TFIIb)
Identifier: 15.3.3.2
Parent bin: RNA biosynthesis > RNA polymerase II-dependent transcription > transcription initiation
